# Coenzyme metabolism > phylloquinone biosynthesis > 1,4-dihydroxy-2-naphthoyl-CoA thioesterase (MenH/DHNAT)

Organism: Daucus carota
Source: MapMan bin assignment (PLAZA 5.0)

Genes assigned to this bin (1):
- DCAR_026928

Identifier: 7.14.6
Parent bin: Coenzyme metabolism > phylloquinone biosynthesis
